# Nitrogen metabolism - Rickettsia typhi B9991CWPP
KEGG pathway rtb00910
Organism: Rickettsia typhi B9991CWPP (Prokaryotes > Bacteria > Alphaproteobacteria > Rickettsia)
Projected from a reference pathway through KEGG orthologs, so not all of it need apply to this organism.
Class: Metabolism > Energy metabolism

The biological process of the nitrogen cycle is a complex interplay among different microorganisms catalyzing different reactions, where nitrogen is found in various oxidation states ranging from +5 in nitrate to -3 in ammonia. The core nitrogen cycle involves four reduction pathways and two oxidation pathways. Nitrogen fixation is the process of reducing atmospheric molecular nitrogen to ammonia, a biologically useful reduced form incorporated into amino acids and other vital compounds. The ability of fixing atmospheric nitrogen by the nitrogenase enzyme complex is present in restricted prokaryotes (diazotrophs). The other reduction pathways are assimilatory nitrate reduction and dissimilatory nitrate reduction both for conversion to ammonia, and denitrification. Denitrification is a respiration in which nitrate or nitrite is reduced as a terminal electron acceptor under low oxygen or anoxic conditions, producing gaseous nitrogen compounds (N2, NO and N2O) to the atmosphere. The two oxidation pathways are nitrification and anaerobic ammonium oxidation (anammox). Nitrification is the oxidation of ammonia (NH3) with oxygen into nitrite followed by the oxidation of nitrite into nitrate. The first step is performed by ammonia-oxidizing microorganisms (e.g., Nitrosomonas and Nitrosococcus) and the second step by nitrite-oxidizing microorganisms (e.g., Nitrobacter). Anammox is a biochemical process of oxidizing ammonium (NH4+) into dinitrogen gas (N2) using nitrite as an electron acceptor. It occurs in the anammoxosome, a membrane bound compartment inside the cytoplasm, of anammox bacteria (e.g., Planctomycetes).

## Reactions
  Ammonia => L-Glutamine. ATP + L-Glutamate + Ammonia <=> ADP + Orthophosphate + L-Glutamine (R00253, EC 6.3.1.2). Catalysed by glutamine synthetase: RTB9991CWPP_02355.
  L-Glutamate <=> Ammonia. L-Glutamate + NAD+ + H2O <=> 2-Oxoglutarate + Ammonia + NADH + H+ (R00243, EC 1.4.1.2). Catalysed by glutamate dehydrogenase: RTB9991CWPP_03580.
